AGORA2 Bacillus timonensis 10403023: Beta-alanine metabolism
Organism: Bacillus timonensis 10403023
4 reactions and 8 genes.

1. Aminobutyraldehyde Dehydrogenase, EC 1.2.1.-, 1.2.1.19, 1.2.1.3
   4-Aminobutanal + H2O + NAD+ -> 4-Aminobutanoate + 2 H+ + NADH  (cytosol)
   Genes: (g.23344.CDS.1434 or g.23344.CDS.1916 or g.23344.CDS.1352 or g.23344.CDS.226) or g.23344.CDS.733

2. 4-Aminobutyraldehyde:nad[c]+ oxidoreductase, EC 1.2.1.3
   4-Aminobutanal + H2O + NADP+ <-> 4-Aminobutanoate + 2 H+ + NADPH  (cytosol)
   Genes: g.23344.CDS.1916 or g.23344.CDS.1434 or g.23344.CDS.226 or g.23344.CDS.1352

3. Aspartate 1-Decarboxylase, EC 4.1.1.11, 4.1.1.15
   L-aspartate + H+ -> beta-alanine + CO2  (cytosol)
   Genes: g.23344.CDS.4133 or (g.23344.CDS.4089 or g.23344.CDS.204)

4. Beta-Aminopropion Aldehyde:NAD+ Oxidoreductase
   beta-Aminopropion aldehyde + H2O + NAD+ -> beta-alanine + 2 H+ + NADH  (cytosol)
   Genes: g.23344.CDS.1352 or g.23344.CDS.226 or g.23344.CDS.1916 or g.23344.CDS.1434